Pathway: Bacterial secretion system - Curtobacterium sp. BH-2-1-1
KEGG pathway cub03070
Organism: Curtobacterium sp. BH-2-1-1 (Prokaryotes > Bacteria > Actinomycetota > Curtobacterium)
Derived from the reference map by orthology, which does not show that the pathway is active here.
Class: Environmental Information Processing > Membrane transport

Gram-negative bacteria secrete a wide range of proteins whose functions include biogenesis of organelles, such as pilli and flagella, nutrient acquisition, virulence, and efflux of drugs and other toxins. Six distinct secretion systems have been shown to mediate protein export through the inner and outer membranes of Gram-negative bacteria. These pathways are highly conserved throughout the Gram-negative bacterial species. In Gram-positive bacteria, secreted proteins are commonly translocated across the single membrane by the Sec pathway or the two-arginine (Tat) pathway.

## Genes
- BJK06_17580: protein-export membrane protein SecD [K03072]
- BJK06_17585: protein-export membrane protein SecF [K03074]
- BJK06_13840: preprotein translocase subunit SecE [K03073]
- BJK06_00050: preprotein translocase subunit SecG [K03075]
- BJK06_09495: preprotein translocase subunit SecY [K03076]
- BJK06_17575: hypothetical protein [K03210]
- BJK06_08120: membrane protein insertase YidC [K03217]
- BJK06_17495: hypothetical protein [K03217]
- BJK06_14705: preprotein translocase subunit SecA [K03070; EC 7.4.2.8]
- BJK06_01450: signal recognition particle-docking protein FtsY [K03110]
- BJK06_01425: signal recognition particle protein [K03106; EC 3.6.5.4]
- BJK06_05720: hypothetical protein [K03116]
- BJK06_11340: hypothetical protein [K03116]
- BJK06_03355: Sec-independent protein translocase TatB [K03117]
- BJK06_11345: hypothetical protein [K03117]
- BJK06_17780: twin arginine-targeting protein translocase TatC [K03118]
